# Lysine biosynthesis - Cryptomeria japonica (Japanese cedar)
KEGG pathway cjf00300
Organism: Cryptomeria japonica (Japanese cedar) (Eukaryotes > Plants > other Seed plants > Cypress family)
The steps and any description are KEGG's general ones. This genome's genes are matched to them by orthology.
Class: Metabolism > Amino acid metabolism

Lysine biosynthesis, DAP aminotransferase pathway, aspartate => lysine (module M00527, complete in this genome)
1. L-Aspartate => 4-Phospho-L-aspartate. ATP + L-Aspartate <=> ADP + 4-Phospho-L-aspartate (R00480, EC 2.7.2.4). Catalysed by aspartate kinase: 131077046; bifunctional aspartokinase / homoserine dehydrogenase 1: 131031450.
2. 4-Phospho-L-aspartate => L-Aspartate 4-semialdehyde. L-Aspartate 4-semialdehyde + Orthophosphate + NADP+ <=> 4-Phospho-L-aspartate + NADPH + H+ (R02291, EC 1.2.1.11). Catalysed by aspartate-semialdehyde dehydrogenase: 131077695.
3. L-Aspartate 4-semialdehyde => (2S,4S)-4-Hydroxy-2,3,4,5-tetrahydrodipicolinate. L-Aspartate 4-semialdehyde + Pyruvate <=> (2S,4S)-4-Hydroxy-2,3,4,5-tetrahydrodipicolinate + H2O (R10147, EC 4.3.3.7). Catalysed by 4-hydroxy-tetrahydrodipicolinate synthase: 131041205.
4. (2S,4S)-4-Hydroxy-2,3,4,5-tetrahydrodipicolinate => 2,3,4,5-Tetrahydrodipicolinate. Reaction R04198 or R04199. No gene is listed for this step.
5. 2,3,4,5-Tetrahydrodipicolinate <=> LL-2,6-Diaminoheptanedioate. LL-2,6-Diaminoheptanedioate + 2-Oxoglutarate <=> 2,3,4,5-Tetrahydrodipicolinate + L-Glutamate + H2O (R07613, EC 2.6.1.83). Catalysed by LL-diaminopimelate aminotransferase: 131079883.
6. LL-2,6-Diaminoheptanedioate <=> meso-2,6-Diaminoheptanedioate (R02735, EC 5.1.1.7). Catalysed by diaminopimelate epimerase: 131065238.
7. meso-2,6-Diaminoheptanedioate => L-Lysine. meso-2,6-Diaminoheptanedioate <=> L-Lysine + CO2 (R00451, EC 4.1.1.20). Catalysed by diaminopimelate decarboxylase: 131069535.

Further reactions
  L-Homoserine <=> L-Aspartate 4-semialdehyde. L-Homoserine + NAD+ <=> L-Aspartate 4-semialdehyde + NADH + H+ (R01773, EC 1.1.1.3). Catalysed by bifunctional aspartokinase / homoserine dehydrogenase 1: 131031450.
  L-Homoserine <=> L-Aspartate 4-semialdehyde. L-Homoserine + NADP+ <=> L-Aspartate 4-semialdehyde + NADPH + H+ (R01775, EC 1.1.1.3). Catalysed by bifunctional aspartokinase / homoserine dehydrogenase 1: 131031450.

Modules complete in this genome
  Lysine biosynthesis, DAP aminotransferase pathway, aspartate => lysine (M00527)
